Propanoate metabolism - Uloborus diversus
KEGG pathway udv00640
Organism: Uloborus diversus (Eukaryotes > Animals > other Arthropods > Chelicerates)
Derived from the reference map by orthology, which does not show that the pathway is active here.
Only part of this genome's gene assignments is listed here.
Class: Metabolism > Carbohydrate metabolism

Propanoyl-CoA metabolism, propanoyl-CoA => succinyl-CoA (module M00741, complete in this genome):
1) Propanoyl-CoA => (S)-Methylmalonyl-CoA. ATP + Propanoyl-CoA + HCO3- <=> ADP + Orthophosphate + (S)-Methylmalonyl-CoA (R01859, EC 6.4.1.3). Catalysed by propionyl-CoA carboxylase alpha subunit: 129217086; propionyl-CoA carboxylase beta subunit: 129216807, 129217710.
2) (S)-Methylmalonyl-CoA <=> (R)-Methylmalonyl-CoA. (R)-Methylmalonyl-CoA <=> (S)-Methylmalonyl-CoA (R02765, EC 5.1.99.1). Catalysed by methylmalonyl-CoA/ethylmalonyl-CoA epimerase: 129221914.
3) (R)-Methylmalonyl-CoA <=> Succinyl-CoA (R00833, EC 5.4.99.2). Catalysed by methylmalonyl-CoA mutase: 129216211.

Malonate semialdehyde pathway, propanoyl-CoA => acetyl-CoA (module M00013, partly present):
1) Propanoyl-CoA <=> Propenoyl-CoA. Electron-transferring flavoprotein + Propanoyl-CoA <=> Reduced electron-transferring flavoprotein + Propenoyl-CoA (R04432, EC 1.3.8.1). Catalysed by butyryl-CoA dehydrogenase: 129229317, Arc42 (129234612). Alternatively: Propanoyl-CoA + Oxygen <=> Propenoyl-CoA + Hydrogen peroxide (R12356, EC 1.3.3.6). Catalysed by acyl-CoA oxidase: ACOX1 (129217771), 129223269, 129223280, 129224058.
2) Propenoyl-CoA <=> 3-Hydroxypropionyl-CoA. 3-Hydroxypropionyl-CoA <=> Propenoyl-CoA + H2O (R03045, EC 4.2.1.17). Catalysed by enoyl-CoA hydratase: Echs1 (129216003); enoyl-CoA hydratase / long-chain 3-hydroxyacyl-CoA dehydrogenase: Mtpalpha (129228182).
3) 3-Hydroxypropionyl-CoA => 3-Hydroxypropanoate. 3-Hydroxypropanoate + CoA <=> 3-Hydroxypropionyl-CoA + H2O (R03158, EC 3.1.2.4). Catalysed by 3-hydroxyisobutyryl-CoA hydrolase: 129219750, 129225924, 129233441.
4) 3-Hydroxypropanoate <=> 3-Oxopropanoate. Reaction R01608.
5) 3-Oxopropanoate => Acetyl-CoA. Reaction R00705 or R00706.

Further reactions:
  Propanoyl-CoA <=> Propionyladenylate. Propionyladenylate + CoA <=> AMP + Propanoyl-CoA (R00926, EC 6.2.1.1). Catalysed by acetyl-CoA synthetase: 129217363, 129219023, 129226604.
  Propionyladenylate <=> Propanoate. ATP + Propanoate <=> Diphosphate + Propionyladenylate (R01354, EC 6.2.1.1). Catalysed by acetyl-CoA synthetase: 129217363, 129219023, 129226604.
  Thiamin diphosphate + 2-Oxobutanoate => 2-(alpha-Hydroxypropyl)thiamine diphosphate. 2-Oxobutanoate + Thiamin diphosphate <=> 2-(alpha-Hydroxypropyl)thiamine diphosphate + CO2 (R10996, EC 1.2.4.4). Catalysed by 2-oxoisovalerate dehydrogenase E1 component subunit alpha: 129227512, 129231616; 2-oxoisovalerate dehydrogenase E1 component subunit beta: 129225566, 129225629.
  2-(alpha-Hydroxypropyl)thiamine diphosphate + Enzyme N6-(lipoyl)lysine <=> Enzyme N6-(S-propyldihydrolipoyl)lysine + Thiamin diphosphate (R10997, EC 1.2.4.4). Catalysed by 2-oxoisovalerate dehydrogenase E1 component subunit alpha: 129227512, 129231616; 2-oxoisovalerate dehydrogenase E1 component subunit beta: 129225566, 129225629.
  Enzyme N6-(S-propyldihydrolipoyl)lysine => Enzyme N6-(dihydrolipoyl)lysine + Propanoyl-CoA. Propanoyl-CoA + Enzyme N6-(dihydrolipoyl)lysine <=> CoA + Enzyme N6-(S-propyldihydrolipoyl)lysine (R10998, EC 2.3.1.168). Catalysed by 2-oxoisovalerate dehydrogenase E2 component (dihydrolipoyl transacylase): 129223940, 129224152.
  Enzyme N6-(dihydrolipoyl)lysine => Enzyme N6-(lipoyl)lysine. Enzyme N6-(dihydrolipoyl)lysine + NAD+ <=> Enzyme N6-(lipoyl)lysine + NADH + H+ (R07618, EC 1.8.1.4). Catalysed by dihydrolipoyl dehydrogenase: 129222681.
  beta-Alanine <=> 3-Oxopropanoate. beta-Alanine + 2-Oxoglutarate <=> 3-Oxopropanoate + L-Glutamate (R00908, EC 2.6.1.19). Catalysed by 4-aminobutyrate aminotransferase / (S)-3-amino-2-methylpropionate transaminase: Gabat (129225691).
  Acetyl-CoA => Malonyl-CoA. ATP + Acetyl-CoA + HCO3- <=> ADP + Orthophosphate + Malonyl-CoA (R00742, EC 6.4.1.2). Catalysed by acetyl-CoA carboxylase / biotin carboxylase 1: 129218194, 129229745.
  Malonyl-CoA => Acetyl-CoA. Malonyl-CoA <=> Acetyl-CoA + CO2 (R00233, EC 4.1.1.9). Catalysed by malonyl-CoA decarboxylase: 129216884.
  Succinate <=> Succinyl-CoA. GTP + Succinate + CoA <=> GDP + Orthophosphate + Succinyl-CoA (R00432, EC 6.2.1.4). Catalysed by succinyl-CoA synthetase alpha subunit: 129219310, Scsalpha1 (129219730); succinyl-CoA synthetase beta subunit: 129220372, 129220374, ScsbetaG (129234434).

Modules complete in this genome:
  Propanoyl-CoA metabolism, propanoyl-CoA => succinyl-CoA (M00741)
